1,6-anhydro-N-acetylmuramate degradation in Streptomyces malaysiensis

Class: Amino-sugar metabolism. Proteins placed by automatic annotation (unreviewed entries).

Member: anhydro-N-acetylmuramic acid kinase (EC 2.7.1.170). Genes: anmK (SMF913_26465, A0A2J7YSJ9)
  1,6-anhydro-N-acetyl-beta-muramate + ATP + H2O = N-acetyl-D-muramate 6-phosphate + ADP + H(+) [RHEA:24952]
